A/V-type ATP synthase in Natronococcus occultus SP4

Genome GCF_000328685.1 (Euryarchaeota); 8 of 8 orthologous groups present.

- NtpA, Archaeal/vacuolar-type H+-ATPase catalytic subunit A/Vma1 (COG1155; EC 7.1.2.2): NATOC_RS11750 (WP_015321669.1, 587 aa)
- NtpB, Archaeal/vacuolar-type H+-ATPase subunit B/Vma2 (COG1156; EC 7.1.2.2): NATOC_RS11755 (WP_015321670.1, 471 aa)
- NtpI, Archaeal/vacuolar-type H+-ATPase subunit I/STV1 (COG1269; EC 7.1.2.2): NATOC_RS11725 (WP_015321664.1, 751 aa)
- NtpE, Archaeal/vacuolar-type H+-ATPase subunit E/Vma4 (COG1390; EC 7.1.2.2): NATOC_RS11735 (WP_015321666.1, 193 aa)
- NtpD, Archaeal/vacuolar-type H+-ATPase subunit D/Vma8 (COG1394; EC 7.1.2.2): NATOC_RS11765 (WP_015321672.1, 251 aa)
- NtpF, Archaeal/vacuolar-type H+-ATPase subunit F/Vma7 (COG1436; EC 7.1.2.2): NATOC_RS11745 (WP_015321668.1, 112 aa)
- NtpC, Archaeal/vacuolar-type H+-ATPase subunit C/Vma6 (COG1527; EC 7.1.2.2): NATOC_RS11740 (WP_015321667.1, 350 aa)
- NtpH, Archaeal/vacuolar-type H+-ATPase subunit H (COG2811; EC 7.1.2.2): NATOC_RS11720 (WP_015321663.1, 110 aa)
